Organism: Lodderomyces orthopsilosis Co 90-125. Proteins placed by automatic annotation (unreviewed entries).

Member: 3-dehydrosphinganine reductase (EC 1.1.1.102). Genes: CORT_0G01900 (H8XAM3)
  sphinganine + NADP(+) = 3-oxosphinganine + NADPH + H(+) [RHEA:22640]
Member: sphingolipid 8-(E)-desaturase (EC 1.14.19.18). Genes: CORT_0B03390 (H8X108)
  an N-acylsphing-4-enine + 2 Fe(II)-[cytochrome b5] + O2 + 2 H(+) = a (4E,8E)-4-sphinga-4,8-dienine ceramide + 2 Fe(III)-[cytochrome b5] + 2 H2O [RHEA:46280]
Member: sphingolipid 4-desaturase (EC 1.14.19.17). Genes: CORT_0F00160 (H8X8U8)
  an N-acylsphinganine + 2 Fe(II)-[cytochrome b5] + O2 + 2 H(+) = an N-acylsphing-4-enine + 2 Fe(III)-[cytochrome b5] + 2 H2O [RHEA:46544]
Other members. Genes: CORT_0E01360 (H8X6W3)

Pathway: sphingolipid metabolism (lipid metabolism) in Lodderomyces orthopsilosis Co 90-125.
